One subsystem of AGORA2 Clostridium tertium Gcol A43 Gcol A43 1, a genome-scale metabolic model of Clostridium tertium Gcol A43 Gcol A43 1, version 2.01: 141 reactions and 159 genes.

- 1,2-Diacyl-sn-glycerol (dioctadecanoyl, n-C18:0) [extracellular space] => 1,2-Diacyl-sn-glycerol (dioctadecanoyl, n-C18:0) [cytosol]. 1,2 diacylglycerol transport (extracellular to cytoplasm, n-C18:0), no gene assigned.
- Acetaldehyde [extracellular space] <=> Acetaldehyde [cytosol]. Acetaldehyde Reversible Transport, no gene assigned.
- N-acetyl-D-glucosamine [extracellular space] + Phosphoenolpyruvate [cytosol] => N-acetyl-D-glucosamine 6-phosphate(2-) [cytosol] + Pyruvate [cytosol]. N-Acetyl-D-glucosamine transport via PEP:Pyr PTS (EC 2.7.1.69), encoded by unknown gene and DR029_RS15385 and (DR029_RS13180 or DR029_RS11310 or DR029_RS11565) and (DR029_RS11565 or DR029_RS13180 or DR029_RS11310).
- Acetate [extracellular space] <=> Acetate [cytosol]. acetate transporter, no gene assigned.
- Adenosylcobalamin [extracellular space] + ATP [cytosol] + H2O [cytosol] => Adenosylcobalamin [cytosol] + ADP [cytosol] + H+ [cytosol] + phosphate [cytosol]. Adenosylcobalamin transport via ABC system, encoded by DR029_RS04575 and DR029_RS04570 and DR029_RS04580.
- L-alanyl-L-aspartate [extracellular space] + ATP [cytosol] + H2O [cytosol] => ADP [cytosol] + L-alanyl-L-aspartate [cytosol] + H+ [cytosol] + phosphate [cytosol]. L-alanyl-L-aspartate transport via ABC system, encoded by (DR029_RS09845 or DR029_RS01380 or DR029_RS15980) or (DR029_RS09855 or DR029_RS15990 or DR029_RS01390) or (DR029_RS15985 or DR029_RS09850 or DR029_RS01385) or (DR029_RS14095 or DR029_RS07805 or DR029_RS01375 or DR029_RS13400 or DR029_RS17070 or DR029_RS09865 or DR029_RS16000).
- L-alanyl-L-glutamine [extracellular space] + ATP [cytosol] + H2O [cytosol] => ADP [cytosol] + L-alanyl-L-glutamine [cytosol] + H+ [cytosol] + phosphate [cytosol]. L-alanyl-L-glutamine transport via ABC system, encoded by (DR029_RS15980 or DR029_RS09845 or DR029_RS01380) or (DR029_RS09855 or DR029_RS15990 or DR029_RS01390) or (DR029_RS01385 or DR029_RS09850 or DR029_RS15985) or (DR029_RS14095 or DR029_RS07805 or DR029_RS01375 or DR029_RS16000 or DR029_RS17070 or DR029_RS13400 or DR029_RS09865).
- L-alanyl-L-glutamate [extracellular space] + ATP [cytosol] + H2O [cytosol] => ADP [cytosol] + L-alanyl-L-glutamate [cytosol] + H+ [cytosol] + phosphate [cytosol]. L-alanyl-L-glutamate transport via ABC system, encoded by (DR029_RS15980 or DR029_RS09845 or DR029_RS01380) or (DR029_RS01390 or DR029_RS09855 or DR029_RS15990) or (DR029_RS01385 or DR029_RS15985 or DR029_RS09850) or (DR029_RS14095 or DR029_RS01375 or DR029_RS07805 or DR029_RS16000 or DR029_RS13400 or DR029_RS17070 or DR029_RS09865).
- L-alanylglycine [extracellular space] + ATP [cytosol] + H2O [cytosol] => ADP [cytosol] + L-alanylglycine [cytosol] + H+ [cytosol] + phosphate [cytosol]. L-alanylglycine transport via ABC system, encoded by (DR029_RS01380 or DR029_RS09845 or DR029_RS15980) or (DR029_RS01390 or DR029_RS15990 or DR029_RS09855) or (DR029_RS01385 or DR029_RS15985 or DR029_RS09850) or (DR029_RS16000 or DR029_RS09865 or DR029_RS13400 or DR029_RS17070 or DR029_RS01375 or DR029_RS07805 or DR029_RS14095).
- L-alanyl-L-histidine [extracellular space] + ATP [cytosol] + H2O [cytosol] => ADP [cytosol] + L-alanyl-L-histidine [cytosol] + H+ [cytosol] + phosphate [cytosol]. L-alanyl-L-histidine transport via ABC system, encoded by (DR029_RS09845 or DR029_RS01380 or DR029_RS15980) or (DR029_RS15990 or DR029_RS09855 or DR029_RS01390) or (DR029_RS09850 or DR029_RS15985 or DR029_RS01385) or (DR029_RS09865 or DR029_RS17070 or DR029_RS13400 or DR029_RS16000 or DR029_RS07805 or DR029_RS01375 or DR029_RS14095).
- L-alanyl-L-leucine [extracellular space] + ATP [cytosol] + H2O [cytosol] => ADP [cytosol] + L-alanyl-L-leucine [cytosol] + H+ [cytosol] + phosphate [cytosol]. L-alanyl-L-leucine transport via ABC system, encoded by (DR029_RS15980 or DR029_RS09845 or DR029_RS01380) or (DR029_RS09855 or DR029_RS15990 or DR029_RS01390) or (DR029_RS09850 or DR029_RS15985 or DR029_RS01385) or (DR029_RS07805 or DR029_RS01375 or DR029_RS14095 or DR029_RS09865 or DR029_RS13400 or DR029_RS17070 or DR029_RS16000).
- L-alanyl-L-threonine [extracellular space] + ATP [cytosol] + H2O [cytosol] => ADP [cytosol] + L-alanyl-L-threonine [cytosol] + H+ [cytosol] + phosphate [cytosol]. L-alanyl-L-threonine transport via ABC system, encoded by (DR029_RS15980 or DR029_RS01380 or DR029_RS09845) or (DR029_RS01390 or DR029_RS15990 or DR029_RS09855) or (DR029_RS01385 or DR029_RS15985 or DR029_RS09850) or (DR029_RS07805 or DR029_RS01375 or DR029_RS14095 or DR029_RS16000 or DR029_RS09865 or DR029_RS13400 or DR029_RS17070).
- L-alanine [extracellular space] + H+ [extracellular space] <=> L-alanine [cytosol] + H+ [cytosol]. L-Alanine Reversible Transport via Proton Symport, encoded by DR029_RS02070.
- Allantoin [extracellular space] + H+ [extracellular space] <=> Allantoin [cytosol] + H+ [cytosol]. Allatoin transport in via proton symport, encoded by DR029_RS14130 or DR029_RS16050.
- Arbutin [extracellular space] + Phosphoenolpyruvate [cytosol] => Arbutin 6-phosphate [cytosol] + Pyruvate [cytosol]. arbutin transport via PEP:Pyr PTS, encoded by (DR029_RS03180 or DR029_RS00085) and (DR029_RS00085 or DR029_RS03180) and (DR029_RS03180 or DR029_RS00085) and DR029_RS15385 and unknown gene.
- L-arabinose [extracellular space] + ATP [cytosol] + H2O [cytosol] => ADP [cytosol] + L-arabinose [cytosol] + H+ [cytosol] + phosphate [cytosol]. L-arabinose transport via ABC system (EC 3.6.3.17), encoded by (unknown gene and (DR029_RS08545 or DR029_RS08490) and (DR029_RS08495 or DR029_RS08585)) or DR029_RS17040.
- ATP [cytosol] + Biotin [extracellular space] + H2O [cytosol] => ADP [cytosol] + Biotin [cytosol] + H+ [cytosol] + phosphate [cytosol]. Biotin transport via ABC system, encoded by DR029_RS00515.
- ATP [cytosol] + butanesulfonate [extracellular space] + H2O [cytosol] => ADP [cytosol] + butanesulfonate [cytosol] + H+ [cytosol] + phosphate [cytosol]. butanesulfonate transport via ABC system, encoded by unknown gene and DR029_RS01545 and unknown gene.
- Butyrate [extracellular space] + H+ [extracellular space] <=> Butyrate [cytosol] + H+ [cytosol]. Butyrate Transport via Proton Symport, Reversible, no gene assigned.
- 1,5-Diaminopentane [cytosol] + H+ [extracellular space] + L-lysine [extracellular space] <=> 1,5-Diaminopentane [extracellular space] + H+ [cytosol] + L-lysine [cytosol]. Lysine/Cadaverine antiporter, encoded by DR029_RS06185.
- calcium(2+) [extracellular space] + H+ [cytosol] => calcium(2+) [cytosol] + H+ [extracellular space]. Calcium transport via proton antiport, irreversible, no gene assigned.
- ATP [cytosol] + Cob(I)alamin [extracellular space] + H2O [cytosol] => ADP [cytosol] + Cob(I)alamin [cytosol] + H+ [cytosol] + phosphate [cytosol]. Cob(1)alamin transport via ABC system (EC 3.6.3.33), encoded by DR029_RS04575 and DR029_RS04570 and DR029_RS04580 and unknown gene.
- ATP [cytosol] + Cob(II)alamin [extracellular space] + H2O [cytosol] => ADP [cytosol] + Cob(II)alamin [cytosol] + H+ [cytosol] + phosphate [cytosol]. Cob(II)alamin transport via ABC system, encoded by DR029_RS04570 and DR029_RS04580 and DR029_RS04575.
- ATP [cytosol] + Cadmium [cytosol] + H2O [cytosol] => ADP [cytosol] + Cadmium [extracellular space] + H+ [cytosol] + phosphate [cytosol]. cadmium transport out via ABC system (EC 3.6.3.3, 3.6.3.46), encoded by DR029_RS12620 or DR029_RS06190.
- cellobiose [extracellular space] + Phosphoenolpyruvate [cytosol] => 6-Phospho-beta-D-glucosyl-(1,4)-D-glucose [cytosol] + Pyruvate [cytosol]. cellobiose transport via PEPPyr PTS, encoded by ((DR029_RS13020 or DR029_RS06970 or DR029_RS13040 or DR029_RS00480 or DR029_RS14615 or DR029_RS03810 or DR029_RS09255 or DR029_RS06160) and (DR029_RS14580 or DR029_RS06170 or DR029_RS13005 or DR029_RS13025 or DR029_RS09240 or DR029_RS06965)) or (DR029_RS14620 or DR029_RS03815 or DR029_RS06175 or DR029_RS06975 or DR029_RS09245 or DR029_RS00485).
- ATP [cytosol] + L-cysteinylglycine [extracellular space] + H2O [cytosol] => ADP [cytosol] + L-cysteinylglycine [cytosol] + H+ [cytosol] + phosphate [cytosol]. L-cysteinylglycine transport via ABC system, encoded by (DR029_RS15980 or DR029_RS01380 or DR029_RS09845) or (DR029_RS15990 or DR029_RS09855 or DR029_RS01390) or (DR029_RS01385 or DR029_RS15985 or DR029_RS09850) or (DR029_RS14095 or DR029_RS01375 or DR029_RS07805 or DR029_RS17070 or DR029_RS13400 or DR029_RS09865 or DR029_RS16000).
- CO2 [extracellular space] <=> CO2 [cytosol]. CO2 Transporter via Diffusion, no gene assigned.
- Co2+ [cytosol] <=> Co2+ [extracellular space]. cobalt transport in/out via permease (no H+), encoded by DR029_RS16730.
- chromate [cytosol] + H+ [extracellular space] <=> chromate [extracellular space] + H+ [cytosol]. chromate transport out via proton antiport, encoded by DR029_RS15375 or DR029_RS15755 or DR029_RS15380.
- cytosine [extracellular space] + H+ [extracellular space] => cytosine [cytosol] + H+ [cytosol]. cytosine transport in via proton symport, encoded by DR029_RS14130 or DR029_RS16050.
- D-alanine [extracellular space] + H+ [extracellular space] <=> D-alanine [cytosol] + H+ [cytosol]. D-Alanine Transport via Proton Symport, encoded by DR029_RS02070.
- meso-2,6-Diaminoheptanedioate [extracellular space] + ATP [cytosol] + H2O [cytosol] => meso-2,6-Diaminoheptanedioate [cytosol] + ADP [cytosol] + H+ [cytosol] + phosphate [cytosol]. M-diaminopimelic acid ABC transport, no gene assigned.
- 2-Dehydro-3-deoxy-D-gluconate [extracellular space] + H+ [extracellular space] <=> 2-Dehydro-3-deoxy-D-gluconate [cytosol] + H+ [cytosol]. 2-dehydro-3-deoxy-D-gluconate transport via proton symport, reversible, encoded by DR029_RS00385.
- ATP [cytosol] + 2-deoxy-D-ribose [extracellular space] + H2O [cytosol] => ADP [cytosol] + 2-deoxy-D-ribose [cytosol] + H+ [cytosol] + phosphate [cytosol]. Deoxyribose transport via ABC system, encoded by DR029_RS12105 and DR029_RS12120 and DR029_RS12110 and DR029_RS12115.
- Ethanolamine [extracellular space] + H+ [extracellular space] => Ethanolamine [cytosol] + H+ [cytosol]. Ethanolamine transport in via proton symport, encoded by DR029_RS15130.
- ATP [cytosol] + ethanesulfonate [extracellular space] + H2O [cytosol] => ADP [cytosol] + ethanesulfonate [cytosol] + H+ [cytosol] + phosphate [cytosol]. ethanesulfonate transport via ABC system, encoded by DR029_RS01545 and unknown genes.
- Ethanol [extracellular space] + H+ [extracellular space] <=> Ethanol [cytosol] + H+ [cytosol]. ethanol reversible transport via proton symport, no gene assigned.
- ATP [cytosol] + Fe2+ [extracellular space] + H2O [cytosol] => ADP [cytosol] + Fe2+ [cytosol] + H+ [cytosol] + phosphate [cytosol]. iron (II) transport via ABC system, encoded by DR029_RS12480 or DR029_RS03950.
- ATP [cytosol] + Fe3+ [extracellular space] + H2O [cytosol] => ADP [cytosol] + Fe3+ [cytosol] + H+ [cytosol] + phosphate [cytosol]. iron (III) transport via ABC system (EC 3.6.3.30), no gene assigned.
- ATP [cytosol] + Ferrichrome [extracellular space] + H2O [cytosol] => ADP [cytosol] + Ferrichrome [cytosol] + H+ [cytosol] + phosphate [cytosol]. Ferrichrome transport via ABC module, encoded by DR029_RS08305 and unknown genes.
- Folate [extracellular space] + H+ [extracellular space] <=> Folate [cytosol] + H+ [cytosol]. Folate Transport via Proton Symport, no gene assigned.
- Formate [extracellular space] <=> Formate [cytosol]. formate transport via diffusion, no gene assigned.
- D-Fructose [extracellular space] + Phosphoenolpyruvate [cytosol] => D-Fructose 1-phosphate [cytosol] + Pyruvate [cytosol]. D-fructose transport via PEP:Pyr PTS, encoded by (DR029_RS14025 or DR029_RS13915) and DR029_RS15385 and unknown gene and (DR029_RS16800 or DR029_RS13915) and (DR029_RS13915 or DR029_RS16800).
- Fumarate [extracellular space] + H+ [extracellular space] => Fumarate [cytosol] + H+ [cytosol]. fumarate irreversible transport via symport, no gene assigned.
- galactitol [extracellular space] + Phosphoenolpyruvate [cytosol] => Galactitol 1-phosphate [cytosol] + Pyruvate [cytosol]. Galactitol transport via PEP:Pyr PTS, encoded by unknown gene and DR029_RS07680 and DR029_RS07675 and unknown gene and DR029_RS15385.
- ATP [cytosol] + D-Galactose [extracellular space] + H2O [cytosol] => ADP [cytosol] + D-Galactose [cytosol] + H+ [cytosol] + phosphate [cytosol]. D-galactose transport via ABC system (EC 3.6.3.17), encoded by DR029_RS06370 and DR029_RS06365 and (DR029_RS06345 or DR029_RS02010 or DR029_RS06375 or DR029_RS02005).
- D-Glucosamine [extracellular space] + Phosphoenolpyruvate [cytosol] => D-Glucosamine 6-phosphate [cytosol] + Pyruvate [cytosol]. D-glucosamine transport via PEP:Pyr PTS, encoded by DR029_RS15385 and unknown gene.
- ATP [cytosol] + D-glucose [extracellular space] + H2O [cytosol] => ADP [cytosol] + D-glucose [cytosol] + H+ [cytosol] + phosphate [cytosol]. D-glucose transport via ABC system (EC 3.6.3.17), encoded by (unknown gene and (DR029_RS08545 or DR029_RS08490) and (DR029_RS08585 or DR029_RS08495)) or DR029_RS17040.
- D-glucose [extracellular space] + Phosphoenolpyruvate [cytosol] => D-Glucose 6-phosphate [cytosol] + Pyruvate [cytosol]. D-glucose transport via PEP:Pyr PTS, encoded by (DR029_RS08010 and DR029_RS08010 and DR029_RS08010) or (DR029_RS08010 and DR029_RS08010 and DR029_RS08010 and unknown gene and DR029_RS15385) or ((DR029_RS02960 or DR029_RS03390 or DR029_RS07735 or DR029_RS03400 or DR029_RS14520 or DR029_RS16500 or DR029_RS12850) and (DR029_RS16500 or DR029_RS14520 or DR029_RS12850 or DR029_RS02960 or DR029_RS03400 or DR029_RS03390 or DR029_RS07735)).
- L-glutamate [extracellular space] + H+ [extracellular space] <=> L-glutamate [cytosol] + H+ [cytosol]. L-glutamate transport via proton symport, reversible, encoded by DR029_RS11295 or DR029_RS02500.
- ATP [cytosol] + Glycyl-L-asparagine [extracellular space] + H2O [cytosol] => ADP [cytosol] + Glycyl-L-asparagine [cytosol] + H+ [cytosol] + phosphate [cytosol]. Glycyl-L-asparagine transport via ABC system, encoded by (DR029_RS15980 or DR029_RS01380 or DR029_RS09845) or (DR029_RS15990 or DR029_RS09855 or DR029_RS01390) or (DR029_RS01385 or DR029_RS15985 or DR029_RS09850) or (DR029_RS16000 or DR029_RS09865 or DR029_RS13400 or DR029_RS17070 or DR029_RS07805 or DR029_RS01375 or DR029_RS14095).
- ATP [cytosol] + Glycyl-L-aspartate [extracellular space] + H2O [cytosol] => ADP [cytosol] + Glycyl-L-aspartate [cytosol] + H+ [cytosol] + phosphate [cytosol]. Glycyl-L-aspartate transport via ABC system, encoded by (DR029_RS01380 or DR029_RS09845 or DR029_RS15980) or (DR029_RS15990 or DR029_RS09855 or DR029_RS01390) or (DR029_RS01385 or DR029_RS09850 or DR029_RS15985) or (DR029_RS16000 or DR029_RS13400 or DR029_RS17070 or DR029_RS09865 or DR029_RS14095 or DR029_RS01375 or DR029_RS07805).
- ATP [cytosol] + glycine betaine [extracellular space] + H2O [cytosol] => ADP [cytosol] + glycine betaine [cytosol] + H+ [cytosol] + phosphate [cytosol]. Glycine betaine transport via ABC system, encoded by DR029_RS08410.
- ATP [cytosol] + Glycerol 3-phosphate [extracellular space] + H2O [cytosol] => ADP [cytosol] + Glycerol 3-phosphate [cytosol] + H+ [cytosol] + phosphate [cytosol]. sn-Glycerol 3-phosphate transport via ABC system (EC 3.6.3.20), encoded by DR029_RS07945.
- ATP [cytosol] + Gly-Cys [extracellular space] + H2O [cytosol] => ADP [cytosol] + Gly-Cys [cytosol] + H+ [cytosol] + phosphate [cytosol]. Gly-Cys ABC transporter, encoded by (DR029_RS15980 or DR029_RS09845 or DR029_RS01380) or (DR029_RS15990 or DR029_RS09855 or DR029_RS01390) or (DR029_RS01385 or DR029_RS09850 or DR029_RS15985) or (DR029_RS16000 or DR029_RS13400 or DR029_RS17070 or DR029_RS09865 or DR029_RS14095 or DR029_RS07805 or DR029_RS01375).
- Glycerol [cytosol] <=> Glycerol [extracellular space]. Glycerol Transport via Channel, encoded by DR029_RS12990.
- ATP [cytosol] + Glycyl-L-glutamine [extracellular space] + H2O [cytosol] => ADP [cytosol] + Glycyl-L-glutamine [cytosol] + H+ [cytosol] + phosphate [cytosol]. Glycyl-L-glutamine transport via ABC system, encoded by (DR029_RS01380 or DR029_RS09845 or DR029_RS15980) or (DR029_RS09855 or DR029_RS15990 or DR029_RS01390) or (DR029_RS01385 or DR029_RS15985 or DR029_RS09850) or (DR029_RS17070 or DR029_RS13400 or DR029_RS09865 or DR029_RS16000 or DR029_RS14095 or DR029_RS07805 or DR029_RS01375).
- ATP [cytosol] + Glycyl-L-glutamate [extracellular space] + H2O [cytosol] => ADP [cytosol] + Glycyl-L-glutamate [cytosol] + H+ [cytosol] + phosphate [cytosol]. Glycyl-L-glutamate transport via ABC system, encoded by (DR029_RS15980 or DR029_RS09845 or DR029_RS01380) or (DR029_RS15990 or DR029_RS09855 or DR029_RS01390) or (DR029_RS01385 or DR029_RS09850 or DR029_RS15985) or (DR029_RS09865 or DR029_RS13400 or DR029_RS17070 or DR029_RS16000 or DR029_RS01375 or DR029_RS07805 or DR029_RS14095).
- Glycylleucine [extracellular space] + H+ [extracellular space] => Glycylleucine [cytosol] + H+ [cytosol]. Transport of Glycylleucine by the Apical Pept1 Amino Acid Transporters, encoded by (DR029_RS01380 or DR029_RS09845 or DR029_RS15980) or (DR029_RS01390 or DR029_RS15990 or DR029_RS09855) or (DR029_RS09850 or DR029_RS15985 or DR029_RS01385) or (DR029_RS16000 or DR029_RS09865 or DR029_RS13400 or DR029_RS17070 or DR029_RS01375 or DR029_RS07805 or DR029_RS14095).
- ATP [cytosol] + Glycyl-L-methionine [extracellular space] + H2O [cytosol] => ADP [cytosol] + Glycyl-L-methionine [cytosol] + H+ [cytosol] + phosphate [cytosol]. Glycyl-L-methionine transport via ABC system, encoded by (DR029_RS15980 or DR029_RS01380 or DR029_RS09845) or (DR029_RS01390 or DR029_RS15990 or DR029_RS09855) or (DR029_RS01385 or DR029_RS15985 or DR029_RS09850) or (DR029_RS14095 or DR029_RS01375 or DR029_RS07805 or DR029_RS17070 or DR029_RS13400 or DR029_RS09865 or DR029_RS16000).
- ATP [cytosol] + Glycylphenylalanine [extracellular space] + H2O [cytosol] => ADP [cytosol] + Glycylphenylalanine [cytosol] + H+ [cytosol] + phosphate [cytosol]. Glycyl-L-phenylalanine transport via ABC system, encoded by (DR029_RS15980 or DR029_RS01380 or DR029_RS09845) or (DR029_RS09855 or DR029_RS15990 or DR029_RS01390) or (DR029_RS01385 or DR029_RS09850 or DR029_RS15985) or (DR029_RS09865 or DR029_RS13400 or DR029_RS17070 or DR029_RS16000 or DR029_RS07805 or DR029_RS01375 or DR029_RS14095).
- ATP [cytosol] + Glycylproline [extracellular space] + H2O [cytosol] => ADP [cytosol] + Glycylproline [cytosol] + H+ [cytosol] + phosphate [cytosol]. Glycyl-L-proline transport via ABC system, encoded by (DR029_RS15980 or DR029_RS01380 or DR029_RS09845) or (DR029_RS01390 or DR029_RS09855 or DR029_RS15990) or (DR029_RS01385 or DR029_RS15985 or DR029_RS09850) or (DR029_RS14095 or DR029_RS07805 or DR029_RS01375 or DR029_RS17070 or DR029_RS13400 or DR029_RS09865 or DR029_RS16000).
- ATP [cytosol] + Glycyl-L-tyrosine [extracellular space] + H2O [cytosol] => ADP [cytosol] + Glycyl-L-tyrosine [cytosol] + H+ [cytosol] + phosphate [cytosol]. Glycyl-L-tyrosine transport via ABC system, encoded by (DR029_RS15980 or DR029_RS09845 or DR029_RS01380) or (DR029_RS01390 or DR029_RS15990 or DR029_RS09855) or (DR029_RS15985 or DR029_RS09850 or DR029_RS01385) or (DR029_RS01375 or DR029_RS07805 or DR029_RS14095 or DR029_RS09865 or DR029_RS13400 or DR029_RS17070 or DR029_RS16000).
- H2O [extracellular space] <=> H2O [cytosol]. H2O Transport via Diffusion, no gene assigned.
- Hydrogen [cytosol] <=> Hydrogen [extracellular space]. hydrogen transport, no gene assigned.
- ATP [cytosol] + H2O [cytosol] + Protoheme [extracellular space] => ADP [cytosol] + H+ [cytosol] + Protoheme [cytosol] + phosphate [cytosol]. Heme transport via ABC system (EC 3.6.3.41), no gene assigned.
- ATP [cytosol] + H2O [cytosol] + hexanesulfonate [extracellular space] => ADP [cytosol] + H+ [cytosol] + hexanesulfonate [cytosol] + phosphate [cytosol]. hexanesulfonate transport via ABC system, encoded by unknown gene and DR029_RS01545 and unknown gene.
- ATP [cytosol] + H2O [cytosol] + Hg2+ [cytosol] => ADP [cytosol] + H+ [cytosol] + Hg2+ [extracellular space] + phosphate [cytosol]. Mercury (Hg+2) ABC transporter, encoded by DR029_RS06190 or DR029_RS12620.
- H+ [extracellular space] + L-histidine [extracellular space] <=> H+ [cytosol] + L-histidine [cytosol]. L-histidine reversible transport via proton symport, no gene assigned.
- Hypoxanthine [extracellular space] <=> Hypoxanthine [cytosol]. Hypoxanthine Transport, encoded by DR029_RS07060 or DR029_RS05835 or DR029_RS09990 or DR029_RS02320.
- H+ [extracellular space] + L-isoleucine [extracellular space] <=> H+ [cytosol] + L-isoleucine [cytosol]. L-isoleucine reversible transport via proton symport, encoded by DR029_RS03205 or DR029_RS12580 or DR029_RS07840.
- ATP [cytosol] + H2O [cytosol] + Isethionic acid [extracellular space] => ADP [cytosol] + H+ [cytosol] + Isethionic acid [cytosol] + phosphate [cytosol]. isethionate transport via ABC system, encoded by unknown genes and DR029_RS01545.
- ATP [cytosol] + H2O [cytosol] + Lactose [extracellular space] => ADP [cytosol] + H+ [cytosol] + Lactose [cytosol] + phosphate [cytosol]. lactose transport via ABC system (import), no gene assigned.
- L-cysteate(1-) [extracellular space] + ATP [cytosol] + H2O [cytosol] => L-cysteate(1-) [cytosol] + ADP [cytosol] + H+ [cytosol] + phosphate [cytosol]. L-cysteate transport via ABC system, encoded by unknown gene and DR029_RS01545 and unknown gene.
- H+ [extracellular space] + L-leucine [extracellular space] <=> H+ [cytosol] + L-leucine [cytosol]. L-leucine reversible transport via proton symport, encoded by DR029_RS07840 or DR029_RS12580 or DR029_RS03205.
- H+ [extracellular space] + L-lactate [extracellular space] <=> H+ [cytosol] + L-lactate [cytosol]. L-Lactate Reversible Transport via Proton Symport, no gene assigned.
- ATP [cytosol] + H2O [cytosol] + Maltohexaose [extracellular space] => ADP [cytosol] + H+ [cytosol] + Maltohexaose [cytosol] + phosphate [cytosol]. maltohexaose transport via ABC system, encoded by (DR029_RS06930 or DR029_RS01760 or DR029_RS08335) or (DR029_RS08330 or DR029_RS06925 or DR029_RS01765) or DR029_RS06935.
- ATP [cytosol] + H2O [cytosol] + maltotriose [extracellular space] => ADP [cytosol] + H+ [cytosol] + maltotriose [cytosol] + phosphate [cytosol]. Maltotriose transport via ABC system (EC 3.6.3), encoded by unknown gene and (DR029_RS01765 or DR029_RS08330 or DR029_RS06925) and (DR029_RS06930 or DR029_RS01760 or DR029_RS08335) and DR029_RS06935.
- ATP [cytosol] + H2O [cytosol] + Maltose [extracellular space] => ADP [cytosol] + H+ [cytosol] + Maltose [cytosol] + phosphate [cytosol]. maltose transport via ABC system (EC 3.6.3.19), encoded by (unknown gene and (DR029_RS08545 or DR029_RS08490) and (DR029_RS08495 or DR029_RS08585)) or DR029_RS17040 or ((DR029_RS06930 or DR029_RS01760 or DR029_RS08335) and (DR029_RS06925 or DR029_RS08330 or DR029_RS01765) and DR029_RS06935).
- Maltose [extracellular space] + Phosphoenolpyruvate [cytosol] => Maltose 6-phosphate [cytosol] + Pyruvate [cytosol]. maltose transport via PEP:Pyr PTS, encoded by (DR029_RS12850 or DR029_RS14520 or DR029_RS16500 or DR029_RS07735 or DR029_RS03390 or DR029_RS03400 or DR029_RS02960) and DR029_RS15385 and (DR029_RS02960 or DR029_RS03400 or DR029_RS07735 or DR029_RS03390 or DR029_RS16500 or DR029_RS14520 or DR029_RS12850) and unknown gene.
- ATP [cytosol] + H2O [cytosol] + mannotriose (beta-1,4) [extracellular space] => ADP [cytosol] + H+ [cytosol] + mannotriose (beta-1,4) [cytosol] + phosphate [cytosol]. mannotriose transport via ABC transporter, no gene assigned.
- ATP [cytosol] + H2O [cytosol] + D-Mannose [extracellular space] => ADP [cytosol] + H+ [cytosol] + D-Mannose [cytosol] + phosphate [cytosol]. mannose transport via ABC transporter, no gene assigned.
- D-Mannose [extracellular space] + Phosphoenolpyruvate [cytosol] => D-Mannose 6-phosphate [cytosol] + Pyruvate [cytosol]. D-mannose transport via PEP:Pyr PTS, encoded by DR029_RS12665 or (DR029_RS15385 and DR029_RS05210 and (DR029_RS05210 or DR029_RS09605) and unknown genes.
- ATP [cytosol] + H2O [cytosol] + Melibiose [extracellular space] => ADP [cytosol] + H+ [cytosol] + Melibiose [cytosol] + phosphate [cytosol]. melibiose transport via ABC system (import), no gene assigned.
- ATP [cytosol] + H2O [cytosol] + L-methionyl-L-alanine [extracellular space] => ADP [cytosol] + H+ [cytosol] + L-methionyl-L-alanine [cytosol] + phosphate [cytosol]. L-methionyl-L-alanine transport via ABC system, encoded by (DR029_RS09845 or DR029_RS01380 or DR029_RS15980) or (DR029_RS01390 or DR029_RS15990 or DR029_RS09855) or (DR029_RS09850 or DR029_RS15985 or DR029_RS01385) or (DR029_RS14095 or DR029_RS07805 or DR029_RS01375 or DR029_RS16000 or DR029_RS13400 or DR029_RS17070 or DR029_RS09865).
- ATP [cytosol] + H2O [cytosol] + D-Methionine [extracellular space] => ADP [cytosol] + H+ [cytosol] + D-Methionine [cytosol] + phosphate [cytosol]. D-methionine transport via ABC system, encoded by unknown gene and DR029_RS06900 and DR029_RS06895.
- ATP [cytosol] + H2O [cytosol] + L-Methionine Sulfoxide [extracellular space] => ADP [cytosol] + H+ [cytosol] + L-Methionine Sulfoxide [cytosol] + phosphate [cytosol]. L-methionine S-oxide transport via ABC system, encoded by DR029_RS06895 and DR029_RS06900 and unknown gene.
- ATP [cytosol] + H2O [cytosol] + L-methionine-R-sulfoxide [extracellular space] => ADP [cytosol] + H+ [cytosol] + L-methionine-R-sulfoxide [cytosol] + phosphate [cytosol]. L-methionine R-oxide transport via ABC system, encoded by DR029_RS06895 and DR029_RS06900 and unknown gene.
- ATP [cytosol] + H2O [cytosol] + L-methionine [extracellular space] => ADP [cytosol] + H+ [cytosol] + L-methionine [cytosol] + phosphate [cytosol]. L-methionine transport via ABC system, encoded by unknown gene and DR029_RS06900 and DR029_RS06895.
- Menaquinone 7 [extracellular space] => Menaquinone 7 [cytosol]. Menaquinone secretion (menaquinone 7), no gene assigned.
- D-Mannitol [extracellular space] + Phosphoenolpyruvate [cytosol] => D-Mannitol 1-phosphate [cytosol] + Pyruvate [cytosol]. mannitol transport via PEP:Pyr PTS, encoded by DR029_RS14670 and DR029_RS15385 and DR029_RS14660 and unknown gene and (DR029_RS14665 or DR029_RS14670).
- H+ [extracellular space] + Mn2+ [extracellular space] => H+ [cytosol] + Mn2+ [cytosol]. manganese transport in via proton symport, no gene assigned.
- ATP [cytosol] + H2O [cytosol] + 3-(n-Morpholino)Propanesulfonic Acid [extracellular space] => ADP [cytosol] + H+ [cytosol] + 3-(n-Morpholino)Propanesulfonic Acid [cytosol] + phosphate [cytosol]. MOPS transport via ABC system, encoded by unknown genes and DR029_RS01545.
- ATP [cytosol] + H2O [cytosol] + methanesulfonate [extracellular space] => ADP [cytosol] + H+ [cytosol] + methanesulfonate [cytosol] + phosphate [cytosol]. methanesulfonate transport via ABC system (periplasm), encoded by unknown gene and DR029_RS01545 and unknown gene.
- H+ [extracellular space] + Sodium [cytosol] <=> H+ [cytosol] + Sodium [extracellular space]. Sodium Proton Antiporter (H:Na Is 1:1), encoded by DR029_RS14145 or DR029_RS09785 or (DR029_RS09785 and unknown gene).
- Ammonium [extracellular space] <=> Ammonium [cytosol]. Transport of Ammonium ion (EC 3.2.1.18), no gene assigned.
- NMN [extracellular space] => NMN [cytosol]. NMN permease, no gene assigned.
- H+ [extracellular space] + Nitrite [extracellular space] <=> H+ [cytosol] + Nitrite [cytosol]. nitrite transport in via proton symport, reversible, encoded by DR029_RS15715.
- ATP [cytosol] + H2O [cytosol] + Nitrate [extracellular space] => ADP [cytosol] + H+ [cytosol] + Nitrate [cytosol] + phosphate [cytosol]. nitrate transport via ABC system, encoded by DR029_RS01555.
- O2 [extracellular space] => O2 [cytosol]. O2 transport in via diffusion, no gene assigned.
- ATP [cytosol] + H2O [cytosol] + Lead [cytosol] => ADP [cytosol] + H+ [cytosol] + Lead [extracellular space] + phosphate [cytosol]. Lead (Pb+2) ABC transporter, encoded by DR029_RS06190 or DR029_RS12620.
- H+ [extracellular space] + L-phenylalanine [extracellular space] <=> H+ [cytosol] + L-phenylalanine [cytosol]. L-phenylalanine reversible transport via proton symport, no gene assigned.
- ATP [cytosol] + H2O [cytosol] + phosphate [extracellular space] => ADP [cytosol] + H+ [cytosol] + 2 phosphate [cytosol]. phosphate transport via ABC system (EC 3.6.3.27), encoded by DR029_RS05885 and DR029_RS05875 and DR029_RS05890 and DR029_RS05880.
- H+ [extracellular space] + phosphate [extracellular space] => H+ [cytosol] + phosphate [cytosol]. PIt6b irreversible, encoded by DR029_RS07905.
- 3 Sodium [extracellular space] + phosphate [extracellular space] => 3 Sodium [cytosol] + phosphate [cytosol]. PIt7ir, encoded by DR029_RS15435 or DR029_RS09745.
- Sodium [extracellular space] + (R)-Pantothenate [extracellular space] => Sodium [cytosol] + (R)-Pantothenate [cytosol]. Pantothenate sodium symporter, no gene assigned.
- H+ [cytosol] + Diphosphate [cytosol] => H+ [extracellular space] + Diphosphate [extracellular space]. Diphosphate export via proton symport, encoded by DR029_RS07905.
- ATP [cytosol] + H2O [cytosol] + L-proline [extracellular space] => ADP [cytosol] + H+ [cytosol] + phosphate [cytosol] + L-proline [cytosol]. L-proline transport via ABC system, encoded by DR029_RS08410.
- ATP [cytosol] + H2O [cytosol] + Putrescine [extracellular space] => ADP [cytosol] + H+ [cytosol] + phosphate [cytosol] + Putrescine [cytosol]. Putrescine-ABC transport (EC 3.6.3.31), encoded by unknown gene and DR029_RS04025 and DR029_RS04015 and (DR029_RS16875 or DR029_RS04030) and DR029_RS04020 and unknown genes.
- H+ [extracellular space] + Riboflavin [extracellular space] <=> H+ [cytosol] + Riboflavin [cytosol]. riboflavin transport in via proton symport reversible, encoded by DR029_RS15010.
- Phosphoenolpyruvate [cytosol] + Salicin [extracellular space] => Pyruvate [cytosol] + Salicin 6-phosphate [cytosol]. salicin transport via PEP:Pyr PTS, encoded by (DR029_RS00085 or DR029_RS03180) and (DR029_RS03180 or DR029_RS00085) and DR029_RS15385 and (DR029_RS00085 or DR029_RS03180) and unknown gene.
- Phosphoenolpyruvate [cytosol] + D-glucitol [extracellular space] => Pyruvate [cytosol] + D-Sorbitol 6-phosphate [cytosol]. D sorbitol transport via PEPPyr PTS, encoded by unknown genes and DR029_RS15385.
- H+ [extracellular space] + L-serine [extracellular space] <=> H+ [cytosol] + L-serine [cytosol]. L-serine reversible transport via proton symport, no gene assigned.
- ATP [cytosol] + H2O [cytosol] + Siroheme [extracellular space] => ADP [cytosol] + H+ [cytosol] + phosphate [cytosol] + Siroheme [cytosol]. Siroheme transport via ABC system, no gene assigned.
- H+ [extracellular space] + sulfate [extracellular space] <=> H+ [cytosol] + sulfate [cytosol]. sulfate transport in via proton symport, encoded by DR029_RS13310.
- ATP [cytosol] + H2O [cytosol] + Spermidine [extracellular space] => ADP [cytosol] + H+ [cytosol] + phosphate [cytosol] + Spermidine [cytosol]. spermidine transport via ABC system (EC 3.6.3.31), encoded by (DR029_RS04030 or DR029_RS16875) and DR029_RS04020 and unknown genes and DR029_RS04015 and DR029_RS04025.
- ATP [cytosol] + H2O [cytosol] + Stachyose [extracellular space] => ADP [cytosol] + H+ [cytosol] + phosphate [cytosol] + Stachyose [cytosol]. stachyose transport via ABC system (import), no gene assigned.
- H+ [extracellular space] + Succinate [extracellular space] <=> H+ [cytosol] + Succinate [cytosol]. succinate transport via proton symport, no gene assigned.
- Phosphoenolpyruvate [cytosol] + Sucrose [extracellular space] => Pyruvate [cytosol] + Sucrose 6-phosphate [cytosol]. sucrose transport via PEP:Pyr PTS (EC 2.7.1.69), encoded by (DR029_RS07935 or DR029_RS10320 or DR029_RS10625) and (DR029_RS10320 or DR029_RS10625 or DR029_RS07935) and unknown gene and DR029_RS15385.
- ATP [cytosol] + H2O [cytosol] + sulfoacetate [extracellular space] => ADP [cytosol] + H+ [cytosol] + phosphate [cytosol] + sulfoacetate [cytosol]. sulfoacetate transport via ABC system, encoded by unknown genes and DR029_RS01545.
- ATP [cytosol] + H2O [cytosol] + Taurine [extracellular space] => ADP [cytosol] + H+ [cytosol] + phosphate [cytosol] + Taurine [cytosol]. taurine transport via ABC system (EC 3.6.3.36), encoded by (DR029_RS01545 and unknown genes or DR029_RS01555.
- H+ [cytosol] + Thiamin [extracellular space] <=> H+ [extracellular space] + Thiamin [cytosol]. Thiamine Transport in via Proton Antiport, encoded by DR029_RS16050 or DR029_RS14130.
- Phosphoenolpyruvate [cytosol] + Trehalose [extracellular space] => Pyruvate [cytosol] + alpha,alpha-Trehalose 6-phosphate [cytosol]. trehalose transport via PEP:Pyr PTS (EC 2.7.1.69), encoded by unknown gene and DR029_RS15385 and DR029_RS05080 and DR029_RS05080.
- H+ [extracellular space] + L-tryptophan [extracellular space] <=> H+ [cytosol] + L-tryptophan [cytosol]. L-tryptophan reversible transport via proton symport, encoded by DR029_RS15890.
- H+ [extracellular space] + L-tyrosine [extracellular space] <=> H+ [cytosol] + L-tyrosine [cytosol]. L-tyrosine reversible transport via proton symport, no gene assigned.
- H+ [extracellular space] + uracil [extracellular space] => H+ [cytosol] + uracil [cytosol]. uracil transport in via proton symport, encoded by (DR029_RS16050 or DR029_RS14130) or DR029_RS15880.
- H+ [extracellular space] + L-valine [extracellular space] <=> H+ [cytosol] + L-valine [cytosol]. L-valine reversible transport via proton symport, encoded by DR029_RS07840 or DR029_RS03205 or DR029_RS12580.
- H+ [extracellular space] + Xanthine [extracellular space] => H+ [cytosol] + Xanthine [cytosol]. xanthine transport in via proton symport, encoded by DR029_RS05350 or DR029_RS05355.
- ATP [cytosol] + H2O [cytosol] + Zinc [extracellular space] => ADP [cytosol] + H+ [cytosol] + phosphate [cytosol] + Zinc [cytosol]. zinc transport via ABC system (EC 3.6.3.5), encoded by DR029_RS10675 and DR029_RS10680 and DR029_RS08060.
- L-glutamate [extracellular space] + Sodium [extracellular space] => L-glutamate [cytosol] + Sodium [cytosol]. Major Facilitator (Mfs) Tcdb:2.A.18.6.3, encoded by (DR029_RS02500 or DR029_RS11295) or DR029_RS12865.
- L-arginine [extracellular space] + Ornithine [cytosol] <=> L-arginine [cytosol] + Ornithine [extracellular space]. Y+Lat2 Utilized Transport, encoded by DR029_RS10700.
- Chloride [extracellular space] <=> Chloride [cytosol]. Major Facilitator(MFS) TCDB:2.A.1.14.6, encoded by DR029_RS07380 or DR029_RS09595.
- ATP [cytosol] + Cu2+ [extracellular space] + H2O [cytosol] => ADP [cytosol] + Cu2+ [cytosol] + H+ [cytosol] + phosphate [cytosol]. Copper transport via ABC system (EC 3.6.3.4), encoded by DR029_RS06190 or DR029_RS12620.
- ATP [cytosol] + Cu2+ [cytosol] + H2O [cytosol] => ADP [cytosol] + Cu2+ [extracellular space] + H+ [cytosol] + phosphate [cytosol]. Copper export via ATPase (EC 3.6.3, 3.6.3.4), encoded by DR029_RS12620 or DR029_RS06190.
- ATP [cytosol] + H2O [cytosol] + potassium [extracellular space] => ADP [cytosol] + H+ [extracellular space] + potassium [cytosol] + phosphate [cytosol]. H+/K+ Gastric/Non-Gastric P-ATPase And ABC ATPase (EC 3.6.3.10, 3.6.3.12), encoded by DR029_RS12805 or DR029_RS12800 or DR029_RS12810.
- potassium [extracellular space] <=> potassium [cytosol]. potassium transport via uniport reversible (facilitated diffusion), no gene assigned.
- H+ [extracellular space] + potassium [cytosol] => H+ [cytosol] + potassium [extracellular space]. potassium proton antiporter irreversible, encoded by (DR029_RS02020 or DR029_RS01305) or DR029_RS03240 or (DR029_RS02015 or DR029_RS03245 or DR029_RS01300).
- ATP [cytosol] + H2O [cytosol] + magnesium [extracellular space] => ADP [cytosol] + H+ [cytosol] + magnesium [cytosol] + phosphate [cytosol]. magnesium transport via ABC system (EC 3.6.3.2), no gene assigned.
- magnesium [cytosol] <=> magnesium [extracellular space]. magnesium transport in/out via permease (no H+), encoded by DR029_RS16730.
- ATP [cytosol] + H2O [cytosol] + D-ribose [cytosol] => ADP [cytosol] + H+ [cytosol] + phosphate [cytosol] + D-ribose [extracellular space]. D-ribose transport out via ABC system, encoded by DR029_RS12110 and DR029_RS12105 and DR029_RS12120 and DR029_RS12115.
- ATP [cytosol] + H2O [cytosol] + D-ribose [extracellular space] => ADP [cytosol] + H+ [cytosol] + phosphate [cytosol] + D-ribose [cytosol]. D-ribose transport via ABC system (EC 3.6.3.17), encoded by DR029_RS12120 and DR029_RS12105 and DR029_RS12110 and DR029_RS12115.

Genes: DR029_RS15385, DR029_RS13180, DR029_RS11310, DR029_RS11565, DR029_RS04575, DR029_RS04570, DR029_RS04580, DR029_RS09845, DR029_RS01380, DR029_RS15980, DR029_RS09855, DR029_RS15990, DR029_RS01390, DR029_RS15985, DR029_RS09850, DR029_RS01385, DR029_RS14095, DR029_RS07805, DR029_RS01375, DR029_RS13400, DR029_RS17070, DR029_RS09865, DR029_RS16000, DR029_RS02070, DR029_RS14130, DR029_RS16050, DR029_RS03180, DR029_RS00085, DR029_RS08545, DR029_RS08490, DR029_RS08495, DR029_RS08585, DR029_RS17040, DR029_RS00515, DR029_RS01545, DR029_RS06185, DR029_RS12620, DR029_RS06190, DR029_RS13020, DR029_RS06970, DR029_RS13040, DR029_RS00480, DR029_RS14615, DR029_RS03810, DR029_RS09255, DR029_RS06160, DR029_RS14580, DR029_RS06170, DR029_RS13005, DR029_RS13025, DR029_RS09240, DR029_RS06965, DR029_RS14620, DR029_RS03815, DR029_RS06175, DR029_RS06975, DR029_RS09245, DR029_RS00485, DR029_RS16730, DR029_RS15375, DR029_RS15755, DR029_RS15380, DR029_RS00385, DR029_RS12105, DR029_RS12120, DR029_RS12110, DR029_RS12115, DR029_RS15130, DR029_RS12480, DR029_RS03950, DR029_RS08305, DR029_RS14025, DR029_RS13915, DR029_RS16800, DR029_RS07680, DR029_RS07675, DR029_RS06370, DR029_RS06365, DR029_RS06345, DR029_RS02010, DR029_RS06375, DR029_RS02005, DR029_RS08010, DR029_RS02960, DR029_RS03390, DR029_RS07735, DR029_RS03400, DR029_RS14520, DR029_RS16500, DR029_RS12850, DR029_RS11295, DR029_RS02500, DR029_RS08410, DR029_RS07945, DR029_RS12990, DR029_RS12805, DR029_RS12800, DR029_RS12810, DR029_RS07060, DR029_RS05835, DR029_RS09990, DR029_RS02320, DR029_RS03205, DR029_RS12580, DR029_RS07840, DR029_RS02020, DR029_RS01305, DR029_RS03240, DR029_RS02015, DR029_RS03245, DR029_RS01300, DR029_RS06930, DR029_RS01760, DR029_RS08335, DR029_RS08330, DR029_RS06925, DR029_RS01765, DR029_RS06935, DR029_RS12665, DR029_RS05210, DR029_RS09605, DR029_RS06900, DR029_RS06895, DR029_RS14670, DR029_RS14660, DR029_RS14665, DR029_RS14145, DR029_RS09785, DR029_RS15715, DR029_RS01555, DR029_RS05885, DR029_RS05875, DR029_RS05890, DR029_RS05880, DR029_RS07905, DR029_RS15435, DR029_RS09745, DR029_RS04025, DR029_RS04015, DR029_RS16875, DR029_RS04030, DR029_RS04020, DR029_RS15010, DR029_RS13310, DR029_RS07935, DR029_RS10320, DR029_RS10625, DR029_RS05080, DR029_RS15890, DR029_RS15880, DR029_RS05350, DR029_RS05355, DR029_RS10675, DR029_RS10680, DR029_RS08060, DR029_RS12865, DR029_RS10700, DR029_RS07380, DR029_RS09595

Subsystem: Transport, extracellular